Sulfur metabolism in Candidatus Gastranaerophilales bacterium MH 37 & HUM 20 / Melainabacteria sp. 35 41 (metagenomic species pangenome msp_0782)
Subsystem of Gut microbiome atlas model msp_0782, a genome-scale metabolic model of Candidatus Gastranaerophilales bacterium MH 37 & HUM 20 / Melainabacteria sp. 35 41 (metagenomic species pangenome msp_0782). It holds 3 reactions.
The model file names no subsystems; reactions are grouped by the subsystem or pathway that their identifiers have in BiGG, VMH, KEGG or MetaCyc, so a group may be only a fragment of its pathway.

1. 3'-Phospho-5'-adenylyl sulfate 3'(2')-phosphohydrolase (rxn00360), EC 3.1.3.7
   H2O + 3-phosphoadenylylsulfate => Phosphate + H+ + APS  (cytosol)

2. Sulfur:oxygen oxidoreductase (rxn00565), EC 1.13.11.18
   H2O + O2 + S => H+ + Sulfite  (cytosol)

3. Sulfite:oxygen oxidoreductase (rxn00383), EC 1.8.3.1
   H2O + O2 + Sulfite => H2O2 + Sulfate + H+  (cytosol)